Chromatin organisation > post-translational histone modification > histone deacetylation > HD1 histone deacetylase family > class-II histone deacetylase
Carica papaya, MapMan bin assignment (PLAZA 5.0)

Identifier: 12.3.2.1.2
Parent bin: Chromatin organisation > post-translational histone modification > histone deacetylation > HD1 histone deacetylase family

Genes assigned to this bin (2):
- Cpa.g.sc13.45
- Cpa.g.sc94.49
